# ATP-dependent chromatin remodeling - Plasmodium vivax
KEGG pathway pvx03082
Organism: Plasmodium vivax (Eukaryotes > Protists > Alveolates > Apicomplexans)
Genes are placed on KEGG's reference pathway by orthology. The organism may not use every step.
Class: Genetic Information Processing > Chromosome

## Genes
* PVX_090890: helicase, putative [K11654; EC 5.6.2.-]
* PVX_081265: chromatin assembly factor 1 protein WD40 domain, putative [K10752]
* PVX_082410: chromatin assembly factor 1 P55 subunit, putative [K10752]
* PVX_084870: chromatin assembly factor 1 p55 subunit, putative [K10752]
* PVX_099700: histone deacetylase, putative [K06067; EC 3.5.1.98]
* PVX_002740: helicase, putative [K11647; EC 5.6.2.-]
* PVX_085340: actin, putative [K11340]
* PVX_118655: bromodomain protein, putative [K22184]
* PVX_091485: ubiquitin C-terminal hydrolase, family 1, putative [K05610; EC 3.4.19.12]
* PVX_090975: RuvB DNA helicase, putative [K04499; EC 5.6.2.4]
* PVX_123295: RuvB-like 1, putative [K04499; EC 5.6.2.4]
* PVX_115065: RuvB-like 2, putative [K11338; EC 5.6.2.3]
* PVX_114530: hypothetical protein, conserved [K11324]
* PVX_088195: hypothetical protein, conserved [K11341]
* PVX_095190: histone H2A, putative [K11251]
* PVX_114015: histone H2A, putative [K11251]
* PVX_085655: hypothetical protein, conserved [K11663]
* PVX_123305: hypothetical protein, conserved [K11344]
